MapMan bin: Phytohormone action > abscisic acid > perception and signalling > signal transducer (AIP2)
Species: Populus trichocarpa
Database: MapMan bin assignment (PLAZA 5.0)
Identifier: 11.1.2.2
Parent bin: Phytohormone action > abscisic acid > perception and signalling

Genes assigned to this bin (1):
- LOC7491971 (E3 ubiquitin-protein ligase AIP2)
